Organism: Mycolicibacterium chubuense. Proteins placed by automatic annotation (unreviewed entries).

Sub-pathway: 5-phospho-alpha-D-ribose 1-diphosphate from D-ribose 5-phosphate (route I)
Step 1 of 1: ribose-phosphate diphosphokinase (EC 2.7.6.1). Genes: prs (MCHUDSM44219_03974, A0A0J6VSB0)
  D-ribose 5-phosphate + ATP = 5-phospho-alpha-D-ribose 1-diphosphate + AMP + H(+) [RHEA:15609]

Pathway: 5-phospho-alpha-D-ribose 1-diphosphate biosynthesis (metabolic intermediate biosynthesis) in Mycolicibacterium chubuense.
